Glycerophospholipid metabolism in Anaerococcus tetradius

Class: Membrane lipid metabolism. Proteins placed by automatic annotation (unreviewed entries).

Member: glycerol-3-phosphate dehydrogenase [NAD(P)(+)] (EC 1.1.1.94); glycerol-3-phosphate dehydrogenase (NAD(+)) (EC 1.1.1.8). Genes: gpsA (HMPREF3200_01330, A0A133KDA9)
  sn-glycerol 3-phosphate + NAD(+) = dihydroxyacetone phosphate + NADH + H(+) [RHEA:11092]
  sn-glycerol 3-phosphate + NADP(+) = dihydroxyacetone phosphate + NADPH + H(+) [RHEA:11096]
